# Arginine and proline metabolism - Granulosicoccus antarcticus
KEGG pathway gai00330
Organism: Granulosicoccus antarcticus (Prokaryotes > Bacteria > other Gammaproteobacteria > Granulosicoccus)
Genes are placed on KEGG's reference pathway by orthology. The organism may not use every step.
Class: Metabolism > Amino acid metabolism

[Proline biosynthesis, glutamate => proline (module M00015, complete in this genome)]
(1) L-Glutamate => L-Glutamyl 5-phosphate. ATP + L-Glutamate <=> ADP + L-Glutamyl 5-phosphate (R00239, EC 2.7.2.11). Catalysed by glutamate 5-kinase: proB (IMCC3135_01660).
(2) L-Glutamyl 5-phosphate => L-Glutamate 5-semialdehyde. L-Glutamate 5-semialdehyde + Orthophosphate + NADP+ <=> L-Glutamyl 5-phosphate + NADPH + H+ (R03313, EC 1.2.1.41). Catalysed by glutamate-5-semialdehyde dehydrogenase: proA_2 (IMCC3135_30405).
(3) L-Glutamate 5-semialdehyde <=> (S)-1-Pyrroline-5-carboxylate. L-Glutamate 5-semialdehyde <=> (S)-1-Pyrroline-5-carboxylate + H2O (R03314). Non-enzymatic.
(4) (S)-1-Pyrroline-5-carboxylate <=> L-Proline. L-Proline + NADP+ <=> (S)-1-Pyrroline-5-carboxylate + NADPH + H+ (R01251, EC 1.5.1.2). Catalysed by pyrroline-5-carboxylate reductase: proC (IMCC3135_05850).

[Proline degradation, proline => glutamate (module M00970, complete in this genome)]
(1) L-Proline => (S)-1-Pyrroline-5-carboxylate. L-Proline + Quinone <=> (S)-1-Pyrroline-5-carboxylate + Hydroquinone (R01253, EC 1.5.5.2). Catalysed by RHH-type transcriptional regulator, proline utilization regulon repressor / proline dehydrogenase / delta 1-pyrroline-5-carboxylate dehydrogenase: putA_1 (IMCC3135_02445), putA_2 (IMCC3135_12345).
(2) (S)-1-Pyrroline-5-carboxylate <=> L-Glutamate 5-semialdehyde. L-Glutamate 5-semialdehyde <=> (S)-1-Pyrroline-5-carboxylate + H2O (R03314). Non-enzymatic.
(3) L-Glutamate 5-semialdehyde => L-Glutamate. L-Glutamate 5-semialdehyde + NADP+ + H2O <=> L-Glutamate + NADPH + H+ (R13148, EC 1.2.1.88). Catalysed by RHH-type transcriptional regulator, proline utilization regulon repressor / proline dehydrogenase / delta 1-pyrroline-5-carboxylate dehydrogenase: putA_1, putA_2.

[GABA biosynthesis, prokaryotes, putrescine => GABA (module M00136, partly present)]
(1) Putrescine => gamma-L-Glutamylputrescine. Reaction R07414. No gene is listed for this step.
(2) gamma-L-Glutamylputrescine => gamma-Glutamyl-gamma-aminobutyraldehyde. gamma-L-Glutamylputrescine + H2O + Oxygen <=> gamma-Glutamyl-gamma-aminobutyraldehyde + Ammonia + Hydrogen peroxide (R07415, EC 1.4.3.-). Catalysed by gamma-glutamylputrescine oxidase: puuB_1 (IMCC3135_00670), puuB_3 (IMCC3135_06940), puuB_4 (IMCC3135_08895), puuB_11 (IMCC3135_30155).
(3) gamma-Glutamyl-gamma-aminobutyraldehyde => 4-(L-gamma-Glutamylamino)butanoate. gamma-Glutamyl-gamma-aminobutyraldehyde + NAD+ + H2O <=> 4-(L-gamma-Glutamylamino)butanoate + NADH + H+ (R07417, EC 1.2.1.99). Catalysed by 4-(gamma-glutamylamino)butanal dehydrogenase: puuC_1 (IMCC3135_02520), puuC_2 (IMCC3135_09185), puuC_3 (IMCC3135_30570). Alternatively: gamma-Glutamyl-gamma-aminobutyraldehyde + NADP+ + H2O <=> 4-(L-gamma-Glutamylamino)butanoate + NADPH + H+ (R07418, EC 1.2.1.99). Catalysed by 4-(gamma-glutamylamino)butanal dehydrogenase: puuC_1, puuC_2, puuC_3.
(4) 4-(L-gamma-Glutamylamino)butanoate => 4-Aminobutanoate. Reaction R07419. No gene is listed for this step.

[Polyamine biosynthesis, arginine => agmatine => putrescine => spermidine (module M00133, partly present)]
(1) L-Arginine => Agmatine. L-Arginine <=> Agmatine + CO2 (R00566, EC 4.1.1.19). Catalysed by arginine decarboxylase: cadA_1 (IMCC3135_03630); arginine decarboxylase: speA (IMCC3135_13140).
(2) Agmatine => Putrescine. Agmatine + H2O <=> Putrescine + Urea (R01157, EC 3.5.3.11). Catalysed by agmatinase: speB (IMCC3135_13145), gbuA_3 (IMCC3135_15465).
(3) New starting compound: S-Adenosyl-L-methionine => S-Adenosylmethioninamine. Reaction R00178. No gene is listed for this step.
(4) S-Adenosylmethioninamine + Putrescine => Spermidine. Reaction R01920. No gene is listed for this step.

[GABA biosynthesis, eukaryotes, putrescine => GABA (module M00135, partly present)]
(1) Putrescine => N-Acetylputrescine. Reaction R01156. No gene is listed for this step.
(2) N-Acetylputrescine => N4-Acetylaminobutanal. N-Acetylputrescine + H2O + Oxygen <=> N4-Acetylaminobutanal + Ammonia + Hydrogen peroxide (R04025, EC 1.4.3.4). Catalysed by monoamine oxidase: aofH (IMCC3135_33845).
(3) N4-Acetylaminobutanal => 4-Acetamidobutanoate. N4-Acetylaminobutanal + NAD+ + H2O <=> 4-Acetamidobutanoate + NADH + H+ (R05050, EC 1.2.1.3). Catalysed by aldehyde dehydrogenase (NAD+): betB_3 (IMCC3135_30865).
(4) 4-Acetamidobutanoate => 4-Aminobutanoate. Reaction R01987. No gene is listed for this step.

[Further reactions]
* (S)-1-Pyrroline-5-carboxylate <=> L-Proline. L-Proline + NAD+ <=> (S)-1-Pyrroline-5-carboxylate + NADH + H+ (R01248, EC 1.5.1.2). Catalysed by pyrroline-5-carboxylate reductase: proC.
* L-Arginine => L-Ornithine. L-Arginine + H2O <=> L-Ornithine + Urea (R00551, EC 3.5.3.1). Catalysed by arginase: gbuA_1 (IMCC3135_03705), arcA_2 (IMCC3135_33490).
* 4-Guanidinobutanamide => 4-Guanidinobutanoate. 4-Guanidinobutanamide + H2O <=> 4-Guanidinobutanoate + Ammonia (R03180, EC 3.5.1.4). Catalysed by amidase: amiB2 (IMCC3135_16085).
* 4-Guanidinobutanoate <=> 4-Aminobutanoate. 4-Guanidinobutanoate + H2O <=> 4-Aminobutanoate + Urea (R01990, EC 3.5.3.7). Catalysed by guanidinobutyrase: gbuA_4 (IMCC3135_19630).
* L-Arginine => 5-Guanidino-2-oxopentanoate. L-Arginine + Pyruvate <=> 5-Guanidino-2-oxopentanoate + L-Alanine (R08197, EC 2.6.1.84). Catalysed by arginine:pyruvate transaminase: aruH_1 (IMCC3135_11970).
* 4-Aminobutyraldehyde => 4-Aminobutanoate. 4-Aminobutyraldehyde + NADP+ + H2O <=> 4-Aminobutanoate + NADPH + H+ (R01986, EC 1.2.1.3). Catalysed by aldehyde dehydrogenase (NAD+): betB_3.
* 4-Aminobutyraldehyde => 4-Aminobutanoate. 4-Aminobutyraldehyde + NAD+ + H2O <=> 4-Aminobutanoate + NADH + H+ (R02549, EC 1.2.1.3). Catalysed by aldehyde dehydrogenase (NAD+): betB_3.
* N1-[(S)-3-amino-3-carboxypropyl]agmatine => N1-(3-Aminopropyl)agmatine. N1-[(S)-3-amino-3-carboxypropyl]agmatine <=> N1-(3-Aminopropyl)agmatine + CO2 (R13284, EC 4.1.1.127). Catalysed by carboxyaminopropylagmatine decarboxylase: nspC (IMCC3135_13130).
* Creatinine <=> Creatine. Creatinine + H2O <=> Creatine (R01884, EC 3.5.2.10). Catalysed by creatinine amidohydrolase: crnA (IMCC3135_13345).
* Creatinine => N-Methylhydantoin. Creatinine + H2O <=> N-Methylhydantoin + Ammonia (R02922, EC 3.5.4.21). Catalysed by cytosine/creatinine deaminase: tadA_2 (IMCC3135_27250).
* N-Methylhydantoin <=> N-Carbamoylsarcosine. ATP + N-Methylhydantoin + 2 H2O <=> ADP + Orthophosphate + N-Carbamoylsarcosine (R03187, EC 3.5.2.14). Catalysed by N-methylhydantoinase A: apc3_1 (IMCC3135_02165), apc3_3 (IMCC3135_15430); N-methylhydantoinase B: apc4_1 (IMCC3135_02170), apc4_2 (IMCC3135_15435).
* L-Glutamate 5-semialdehyde => L-Glutamate. L-Glutamate 5-semialdehyde + NAD+ + H2O <=> L-Glutamate + NADH + H+ (R00245, EC 1.2.1.88). Catalysed by RHH-type transcriptional regulator, proline utilization regulon repressor / proline dehydrogenase / delta 1-pyrroline-5-carboxylate dehydrogenase: putA_1, putA_2.
* (S)-1-Pyrroline-5-carboxylate => L-Glutamate. (S)-1-Pyrroline-5-carboxylate + NAD+ + 2 H2O <=> L-Glutamate + NADH + H+ (R00707, EC 1.2.1.88). Catalysed by RHH-type transcriptional regulator, proline utilization regulon repressor / proline dehydrogenase / delta 1-pyrroline-5-carboxylate dehydrogenase: putA_1, putA_2.
* L-1-Pyrroline-3-hydroxy-5-carboxylate => Hydroxyproline. Hydroxyproline + NAD+ <=> L-1-Pyrroline-3-hydroxy-5-carboxylate + NADH + H+ (R03291, EC 1.5.1.2). Catalysed by pyrroline-5-carboxylate reductase: proC.
* L-1-Pyrroline-3-hydroxy-5-carboxylate => Hydroxyproline. Hydroxyproline + NADP+ <=> L-1-Pyrroline-3-hydroxy-5-carboxylate + NADPH + H+ (R03293, EC 1.5.1.2). Catalysed by pyrroline-5-carboxylate reductase: proC.
* L-4-Hydroxyglutamate semialdehyde => L-erythro-4-Hydroxyglutamate. L-erythro-4-Hydroxyglutamate + NADH + H+ <=> L-4-Hydroxyglutamate semialdehyde + NAD+ + H2O (R05051, EC 1.2.1.88). Catalysed by RHH-type transcriptional regulator, proline utilization regulon repressor / proline dehydrogenase / delta 1-pyrroline-5-carboxylate dehydrogenase: putA_1, putA_2.
* L-erythro-4-Hydroxyglutamate => (4R)-4-Hydroxy-2-oxoglutarate. L-erythro-4-Hydroxyglutamate + 2-Oxoglutarate <=> (4R)-4-Hydroxy-2-oxoglutarate + L-Glutamate (R05052, EC 2.6.1.1). Catalysed by aspartate aminotransferase: IMCC3135_05675; aspartate aminotransferase: tyrB_1 (IMCC3135_09695), tyrB_2 (IMCC3135_21520).
* L-erythro-4-Hydroxyglutamate => (4R)-4-Hydroxy-2-oxoglutarate. D-Aspartate + (4R)-4-Hydroxy-2-oxoglutarate <=> Oxaloacetate + L-erythro-4-Hydroxyglutamate (R05053, EC 2.6.1.21). Catalysed by D-alanine transaminase: dat (IMCC3135_11360).
* L-1-Pyrroline-3-hydroxy-5-carboxylate => L-erythro-4-Hydroxyglutamate. L-1-Pyrroline-3-hydroxy-5-carboxylate + NAD+ + 2 H2O <=> L-erythro-4-Hydroxyglutamate + NADH + H+ (R04444, EC 1.2.1.88). Catalysed by RHH-type transcriptional regulator, proline utilization regulon repressor / proline dehydrogenase / delta 1-pyrroline-5-carboxylate dehydrogenase: putA_1, putA_2.
* L-1-Pyrroline-3-hydroxy-5-carboxylate => L-erythro-4-Hydroxyglutamate. L-1-Pyrroline-3-hydroxy-5-carboxylate + NADP+ + 2 H2O <=> L-erythro-4-Hydroxyglutamate + NADPH + H+ (R04445, EC 1.2.1.88). Catalysed by RHH-type transcriptional regulator, proline utilization regulon repressor / proline dehydrogenase / delta 1-pyrroline-5-carboxylate dehydrogenase: putA_1, putA_2.
* L-Ornithine <=> L-Proline. L-Ornithine <=> L-Proline + Ammonia (R00671, EC 4.3.1.12). Catalysed by ornithine cyclodeaminase: rapL (IMCC3135_33495).

[Modules complete in this genome]
* Proline biosynthesis, glutamate => proline (M00015)
* Proline degradation, proline => glutamate (M00970)
